Sodium-coupled phosphate cotransporters

Organism: Danio rerio
Source: Reactome R-DRE-427652; GO: phosphate ion transmembrane transport (GO:0035435)

Inferred computationally, by protein orthology, from the curated human pathway; names of forms and residue numbers follow that pathway's proteins.

References, PMID: 12750889, 12759754, 17581921

Part of: SLC-mediated transport of inorganic anions
Sub-pathways:
- Type II Na+/Pi cotransporters

Steps:

(1) Type III Na+/Pi cotransport
Pi [extracellular region] + 2 Na+ [extracellular region] => Pi [cytosol] + 2 Na+ [cytosol]
Catalysed by: Type III Na+/Pi cotransporters [plasma membrane], sodium:phosphate symporter activity
Where:
  Type III Na+/Pi cotransporters = any of slc20a1b, slc20a2 homologue F1Q836
References, PMID: 8302848, 10516278, 2078500

Participating genes (sub-pathways included) (5): F1Q836, slc20a1b, slc34a1a, slc34a2a, slc34a2b